Organism: Allium sativum
Source: MapMan bin assignment (PLAZA 5.0)

Genes assigned to this bin (1):
- Asa5G00573

MapMan bin: Coenzyme metabolism > thiamine pyrophosphate biosynthesis > thiazole biosynthesis > biosynthetic protein (Thi4)
Identifier: 7.2.2.1
Parent bin: Coenzyme metabolism > thiamine pyrophosphate biosynthesis > thiazole biosynthesis
